ZNF233: predicted functional interactions
Reactome functional interaction network. Organism: Homo sapiens.

ZNF233 has a predicted functional interaction (classifier score) with SCRT1 (0.89), ZBTB4 (0.89), ZFP1 (0.89), ZIM3 (0.89), ZNF100 (0.89), ZNF101 (0.89), ZNF14 (0.88), ZNF155 (0.89), ZNF169 (0.94), ZNF208 (0.89), ZNF223 (0.89), ZNF225 (0.89), ZNF304 (0.88), ZNF383 (0.89), ZNF418 (0.89), ZNF433 (0.91), ZNF44 (0.89), ZNF440 (0.89), ZNF441 (0.89), ZNF442 (0.89), ZNF443 (0.89), ZNF480 (0.89), ZNF485 (0.89), ZNF486 (0.89), ZNF517 (0.89), ZNF528 (0.89), ZNF530 (0.89), ZNF534 (0.89), ZNF547 (0.88), ZNF548 (0.88), ZNF549 (0.88), ZNF554 (0.89), ZNF558 (0.89), ZNF563 (0.89), ZNF566 (0.89), ZNF57 (0.89), ZNF584 (0.89), ZNF599 (0.89), ZNF610 (0.88), ZNF615 (0.89), ZNF627 (0.91), ZNF664 (0.89), ZNF665 (0.88), ZNF670 (0.89), ZNF682 (0.89), ZNF687 (0.89), ZNF689 (0.89), ZNF700 (0.89), ZNF701 (0.89), ZNF708 (0.89), ZNF709 (0.88), ZNF713 (0.89), ZNF718 (0.89), ZNF726 (0.89), ZNF74 (0.89), ZNF778 (0.89), ZNF785 (0.89), ZNF791 (0.89), ZNF799 (0.89), ZNF800 (0.89), ZNF808 (0.89), ZNF823 (0.89), ZNF844 (0.89), ZNF878 (0.89).